Lanosterol biosynthesis in Regulus satrapa

Class: Terpene metabolism. Proteins placed by automatic annotation (unreviewed entries).

Sub-pathway: lanosterol from farnesyl diphosphate
Step 1 of 3: squalene synthase (EC 2.5.1.21). Genes: Fdft1 (REGSAT_R03964, A0A7K4X3J5)
  2 (2E,6E)-farnesyl diphosphate + NADH + H(+) = squalene + 2 diphosphate + NAD(+) [RHEA:32299]
  2 (2E,6E)-farnesyl diphosphate + NADPH + H(+) = squalene + 2 diphosphate + NADP(+) [RHEA:32295]
  presqualene diphosphate + NADPH + H(+) = squalene + diphosphate + NADP(+) [RHEA:22232]
  presqualene diphosphate + NADH + H(+) = squalene + diphosphate + NAD(+) [RHEA:22228]
  2 (2E,6E)-farnesyl diphosphate = presqualene diphosphate + diphosphate [RHEA:22672]
Step 2 of 3: squalene monooxygenase (EC 1.14.14.17). Genes: Sqle (REGSAT_R02668, A0A7K4XJZ1)
  squalene + reduced [NADPH--hemoprotein reductase] + O2 = (S)-2,3-epoxysqualene + oxidized [NADPH--hemoprotein reductase] + H2O + H(+) [RHEA:25282]
